Organism: Pyrus bretschneideri
Source: PlantRegMap
Method: promoter motif matches that lie in conserved elements or pass the FunTFBS conservation filter

Targets with a functional binding site (FunTFBS) (2):
Pbr002559.1, Pbr015406.1

Targets with a motif in a conserved element (22):
Pbr000168.1, Pbr001523.1, Pbr003580.1, Pbr004416.3, Pbr004820.1, Pbr007170.1, Pbr009495.1, Pbr012673.1, Pbr017622.1, Pbr017725.1, Pbr018182.1, Pbr019111.1, Pbr022418.1, Pbr028691.1, Pbr028833.1, Pbr031876.1, Pbr032702.1, Pbr036889.1, Pbr038501.1, Pbr039137.1, Pbr040273.1, Pbr042645.1

Regulon: Pbr007673.1 targets
